A KEGG organism pathway
Organism: Thermacetogenium phaeum (Prokaryotes > Bacteria > Clostridia > Thermacetogenium)
Genes are placed on KEGG's reference pathway by orthology. The organism may not use every step.

Reaction sequence 1:
(1) L-Aspartate => 4-Phospho-L-aspartate. ATP + L-Aspartate <=> ADP + 4-Phospho-L-aspartate (R00480, EC 2.7.2.4). Catalysed by aspartate kinase: lysC (Tph_c15530).
(2) 4-Phospho-L-aspartate => L-Aspartate 4-semialdehyde. L-Aspartate 4-semialdehyde + Orthophosphate + NADP+ <=> 4-Phospho-L-aspartate + NADPH + H+ (R02291, EC 1.2.1.11). Catalysed by aspartate-semialdehyde dehydrogenase: asdB (Tph_c11450).
(3) L-Aspartate 4-semialdehyde => (2S,4S)-4-Hydroxy-2,3,4,5-tetrahydrodipicolinate. L-Aspartate 4-semialdehyde + Pyruvate <=> (2S,4S)-4-Hydroxy-2,3,4,5-tetrahydrodipicolinate + H2O (R10147, EC 4.3.3.7). Catalysed by 4-hydroxy-tetrahydrodipicolinate synthase: dapA (Tph_c11460).
(4) (2S,4S)-4-Hydroxy-2,3,4,5-tetrahydrodipicolinate => 2,3,4,5-Tetrahydrodipicolinate. 2,3,4,5-Tetrahydrodipicolinate + NAD+ + H2O <=> (2S,4S)-4-Hydroxy-2,3,4,5-tetrahydrodipicolinate + NADH + H+ (R04198, EC 1.17.1.8). Catalysed by 4-hydroxy-tetrahydrodipicolinate reductase: dapB (Tph_c11420). Alternatively: 2,3,4,5-Tetrahydrodipicolinate + NADP+ + H2O <=> (2S,4S)-4-Hydroxy-2,3,4,5-tetrahydrodipicolinate + NADPH + H+ (R04199, EC 1.17.1.8). Catalysed by 4-hydroxy-tetrahydrodipicolinate reductase: dapB.
(5) 2,3,4,5-Tetrahydrodipicolinate <=> LL-2,6-Diaminoheptanedioate. LL-2,6-Diaminoheptanedioate + 2-Oxoglutarate <=> 2,3,4,5-Tetrahydrodipicolinate + L-Glutamate + H2O (R07613, EC 2.6.1.83). Catalysed by LL-diaminopimelate aminotransferase: dapL (Tph_c14370).
(6) LL-2,6-Diaminoheptanedioate <=> meso-2,6-Diaminoheptanedioate (R02735, EC 5.1.1.7). Catalysed by diaminopimelate epimerase: dapF (Tph_c14380).
(7) meso-2,6-Diaminoheptanedioate => L-Lysine. meso-2,6-Diaminoheptanedioate <=> L-Lysine + CO2 (R00451, EC 4.1.1.20). Catalysed by diaminopimelate decarboxylase: lysA (Tph_c15940).

Reaction sequence 2 (genes listed for only part of it):
(1) L-Aspartate => 4-Phospho-L-aspartate. Reaction R00480 (lysC), as in step 1 of reaction sequence 1.
(2) 4-Phospho-L-aspartate => L-Aspartate 4-semialdehyde. Reaction R02291 (asdB), as in step 2 of reaction sequence 1.
(3) L-Aspartate 4-semialdehyde => (2S,4S)-4-Hydroxy-2,3,4,5-tetrahydrodipicolinate. Reaction R10147 (dapA), as in step 3 of reaction sequence 1.
(4) (2S,4S)-4-Hydroxy-2,3,4,5-tetrahydrodipicolinate => 2,3,4,5-Tetrahydrodipicolinate. Reaction R04198 (dapB), as in step 4 of reaction sequence 1. Alternatively: Reaction R04199 (dapB), as in step 4 of reaction sequence 1.
(5) 2,3,4,5-Tetrahydrodipicolinate => N-Succinyl-2-L-amino-6-oxoheptanedioate. Reaction R04365. No gene is listed for this step.
(6) N-Succinyl-2-L-amino-6-oxoheptanedioate <=> N-Succinyl-LL-2,6-diaminoheptanedioate. N-Succinyl-LL-2,6-diaminoheptanedioate + 2-Oxoglutarate <=> N-Succinyl-2-L-amino-6-oxoheptanedioate + L-Glutamate (R04475, EC 2.6.1.17). Catalysed by acetylornithine/N-succinyldiaminopimelate aminotransferase: argD2 (Tph_c25450).
(7) N-Succinyl-LL-2,6-diaminoheptanedioate => LL-2,6-Diaminoheptanedioate. N-Succinyl-LL-2,6-diaminoheptanedioate + H2O <=> Succinate + LL-2,6-Diaminoheptanedioate (R02734, EC 3.5.1.18). Catalysed by succinyl-diaminopimelate desuccinylase: Tph_c17030.
(8) LL-2,6-Diaminoheptanedioate <=> meso-2,6-Diaminoheptanedioate. Reaction R02735 (dapF), as in step 6 of reaction sequence 1.
(9) meso-2,6-Diaminoheptanedioate => L-Lysine. Reaction R00451 (lysA), as in step 7 of reaction sequence 1.

Further reactions:
* L-Lysine <=> (2R,3R)-3-Methylornithine (R10010, EC 5.4.99.58). Catalysed by methylornithine synthase: Tph_c27770.
* (2R,3R)-3-Methylornithine + L-Lysine => (2R,3R)-3-Methylornithinyl-N6-lysine. L-Lysine + (2R,3R)-3-Methylornithine + ATP <=> (2R,3R)-3-Methylornithinyl-N6-lysine + Products of ATP breakdown (R10011, EC 6.3.2.59). Catalysed by 3-methylornithine--L-lysine ligase: Tph_c24760.
* (2R,3R)-3-Methylornithinyl-N6-lysine => (2R,3R)-3-Methylglutamyl-5-semialdehyde-N6-lysine. (2R,3R)-3-Methylornithinyl-N6-lysine + NAD+ + H2O <=> (2R,3R)-3-Methylglutamyl-5-semialdehyde-N6-lysine + Ammonia + NADH + H+ (R10012, EC 1.4.1.-). Catalysed by 3-methylornithyl-N6-L-lysine dehydrogenase: Tph_c24730.
* meso-2,6-Diaminoheptanedioate => UDP-N-acetylmuramoyl-L-alanyl-gamma-D-glutamyl-meso-2,6-diaminopimelate. ATP + UDP-N-acetylmuramoyl-L-alanyl-D-glutamate + meso-2,6-Diaminoheptanedioate <=> ADP + Orthophosphate + UDP-N-acetylmuramoyl-L-alanyl-gamma-D-glutamyl-meso-2,6-diaminopimelate (R02788, EC 6.3.2.13). Catalysed by UDP-N-acetylmuramoyl-L-alanyl-D-glutamate--2,6-diaminopimelate ligase: murE1 (Tph_c12590).
* UDP-N-acetylmuramoyl-L-alanyl-gamma-D-glutamyl-meso-2,6-diaminopimelate => UDP-N-acetylmuramoyl-L-alanyl-D-glutamyl-6-carboxy-L-lysyl-D-alanyl-D-alanine. ATP + UDP-N-acetylmuramoyl-L-alanyl-gamma-D-glutamyl-meso-2,6-diaminopimelate + D-Alanyl-D-alanine <=> ADP + Orthophosphate + UDP-N-acetylmuramoyl-L-alanyl-D-glutamyl-6-carboxy-L-lysyl-D-alanyl-D-alanine (R04617, EC 6.3.2.10). Catalysed by UDP-N-acetylmuramoyl-tripeptide--D-alanyl-D-alanine ligase: murF (Tph_c12600).
* L-Homoserine <=> L-Aspartate 4-semialdehyde. L-Homoserine + NAD+ <=> L-Aspartate 4-semialdehyde + NADH + H+ (R01773, EC 1.1.1.3). Catalysed by homoserine dehydrogenase: hom (Tph_c15560).
* L-Homoserine <=> L-Aspartate 4-semialdehyde. L-Homoserine + NADP+ <=> L-Aspartate 4-semialdehyde + NADPH + H+ (R01775, EC 1.1.1.3). Catalysed by homoserine dehydrogenase: hom.

Name of this pathway: Lysine biosynthesis - Thermacetogenium phaeum
KEGG pathway tpz00300
Class: Metabolism > Amino acid metabolism

Modules complete in this genome:
* Lysine biosynthesis, DAP aminotransferase pathway, aspartate => lysine (M00527)
